Protein glycosylation in Streptomyces spectabilis

Class: Protein modification. Proteins placed by automatic annotation (unreviewed entries).

Other members. Genes: FHS40_006928 (A0A5P2X7M8)
